2607663.3 (emmamglass/ProbioticsAndWomensHealth): Monoterpenoid biosynthesis
Organism: Yersinia canariae
3 reactions and 1 gene.
The model file names no subsystems; reactions are grouped by the subsystem or pathway that their identifiers have in BiGG, VMH, KEGG or MetaCyc, so a group may be only a fragment of its pathway.

reaction | equation | compartment | EC | gene rule | PMID
(-)-Limonene,NADPH:oxygen oxidoreductase (6-hydroxylating) | Limonene + NADPH + O2 + H+ -> (-)-trans-Carveol + H2O + NADP | cytosol | 1.14.13.48 | ag:AAC25032 | -
Carveol Dehydrogenase | NADP + (-)-trans-Carveol <-> Carvol + NADPH + H+ | cytosol | 1.1.1.243 | ag:AAC25032 | -
(-)-Limonene,NADPH:oxygen oxidoreductase (7-hydroxylating) | NADPH + O2 + H+ + Limonene -> Perillyl alcohol + H2O + NADP | cytosol | 1.14.13.49 | ag:AAC25032 | -